# impaired intellectual development and distinctive facial features with or without cardiac defects

Organism: Mus musculus
Source: Rat Genome Database disease ontology annotations
Evidence codes: ISO sequence orthology

A syndromic intellectual disability characterized by mild-to-profound developmental delay, intellectual disability, speech delay, hypotonia, variable congenital heart defects, and distinctive dysmorphic facial features including frontal bossing, upslanting palpebral fissures, depressed nasal bridge with bulbous tip, and macrostomia that has material basis in heterozygous mutation in the MED13L gene on chromosome 12q24.

Genes annotated directly (2):
- Acaca (acetyl-Coenzyme A carboxylase alpha): ISO from ClinVar PMID:25741868
- Med13l (mediator complex subunit 13-like): ISO from OMIM; ISO from ClinVar PMID:14638541

Identifier: DOID:0070776
Synonyms: Asadollahi-Rauch syndrome; cardiac anomalies - developmental delay - facial dysmorphism syndrome; impaired intellectual development and distinctive facial features with or without cardiac defects; MED13L-related intellectual disability; MED13L syndrome; mental retardation and distinctive facial features with or without cardiac defects
Parent terms: is a autosomal recessive disease; is a syndromic intellectual disability; is a congenital heart disease; is a Facies; is a Craniofacial Abnormalities
